Pathway: Amino sugar and nucleotide sugar metabolism - Syntrophotalea carbinolica
KEGG pathway pca00520
Organism: Syntrophotalea carbinolica (Prokaryotes > Bacteria > Thermodesulfobacteriota > Syntrophotalea)
Projected from a reference pathway through KEGG orthologs, so not all of it need apply to this organism.
Class: Metabolism > Glycan biosynthesis and metabolism

## UDP-MurNAc biosynthesis, Fru-6P => UDP-MurNAc (module M00995, complete in this genome)
1. D-Fructose 6-phosphate => D-Glucosamine 6-phosphate. L-Glutamine + D-Fructose 6-phosphate <=> L-Glutamate + D-Glucosamine 6-phosphate (R00768, EC 2.6.1.16). Catalysed by glutamine---fructose-6-phosphate transaminase (isomerizing): glmS-2 (Pcar_1805), glmS-1 (Pcar_2933).
2. D-Glucosamine 6-phosphate <=> alpha-D-Glucosamine 1-phosphate. alpha-D-Glucosamine 1-phosphate <=> D-Glucosamine 6-phosphate (R02060, EC 5.4.2.10). Catalysed by phosphoglucosamine mutase: glmM (Pcar_1001).
3. alpha-D-Glucosamine 1-phosphate => N-Acetyl-alpha-D-glucosamine 1-phosphate. Acetyl-CoA + alpha-D-Glucosamine 1-phosphate <=> CoA + N-Acetyl-alpha-D-glucosamine 1-phosphate (R05332, EC 2.3.1.157). Catalysed by bifunctional UDP-N-acetylglucosamine pyrophosphorylase / glucosamine-1-phosphate N-acetyltransferase: glmU (Pcar_2934).
4. N-Acetyl-alpha-D-glucosamine 1-phosphate => UDP-N-acetyl-alpha-D-glucosamine. UTP + N-Acetyl-alpha-D-glucosamine 1-phosphate <=> Diphosphate + UDP-N-acetyl-alpha-D-glucosamine (R00416, EC 2.7.7.23). Catalysed by bifunctional UDP-N-acetylglucosamine pyrophosphorylase / glucosamine-1-phosphate N-acetyltransferase: glmU.
5. UDP-N-acetyl-alpha-D-glucosamine => UDP-N-acetyl-3-(1-carboxyvinyl)-D-glucosamine. Phosphoenolpyruvate + UDP-N-acetyl-alpha-D-glucosamine <=> UDP-N-acetyl-3-(1-carboxyvinyl)-D-glucosamine + Orthophosphate (R00660, EC 2.5.1.7). Catalysed by UDP-N-acetylglucosamine 1-carboxyvinyltransferase: murA (Pcar_2690).
6. UDP-N-acetyl-3-(1-carboxyvinyl)-D-glucosamine => UDP-N-acetylmuramate. UDP-N-acetylmuramate + NAD+ <=> UDP-N-acetyl-3-(1-carboxyvinyl)-D-glucosamine + NADH + H+ (R03191, EC 1.3.1.98). Catalysed by UDP-N-acetylmuramate dehydrogenase: murB (Pcar_2200). Alternatively: UDP-N-acetylmuramate + NADP+ <=> UDP-N-acetyl-3-(1-carboxyvinyl)-D-glucosamine + NADPH + H+ (R03192, EC 1.3.1.98). Catalysed by UDP-N-acetylmuramate dehydrogenase: murB.

## GDP-Man biosynthesis, Fru-6P => GDP-Man (module M01000, complete in this genome)
1. D-Fructose 6-phosphate <=> D-Mannose 6-phosphate. D-Mannose 6-phosphate <=> D-Fructose 6-phosphate (R00772, EC 5.3.1.8). Catalysed by mannose-1-phosphate guanylyltransferase / mannose-6-phosphate isomerase: Pcar_1279, Pcar_1794.
2. D-Mannose 6-phosphate <=> D-Mannose 1-phosphate (R01818, EC 5.4.2.8). Catalysed by phosphomannomutase: manB-2 (Pcar_1779), manB-1 (Pcar_1792); mannose-1-phosphate guanylyltransferase / phosphomannomutase: Pcar_2958.
3. D-Mannose 1-phosphate <=> GDP-mannose. GTP + D-Mannose 1-phosphate <=> Diphosphate + GDP-mannose (R00885, EC 2.7.7.13). Catalysed by mannose-1-phosphate guanylyltransferase / mannose-6-phosphate isomerase: Pcar_1279, Pcar_1794; mannose-1-phosphate guanylyltransferase / phosphomannomutase: Pcar_2958.

## UDP-GlcA/GalA biosynthesis, UDP-Glc => UDP-GlcA => UDP-GalA (module M00999, complete in this genome)
1. UDP-glucose => UDP-glucuronate. UDP-glucose + H2O + 2 NAD+ <=> UDP-glucuronate + 2 NADH + 2 H+ (R00286, EC 1.1.1.22). Catalysed by UDPglucose 6-dehydrogenase: ugd-1 (Pcar_1466), ugd-2 (Pcar_1806).
2. UDP-glucuronate <=> UDP-D-galacturonate (R01385, EC 5.1.3.6). Catalysed by UDP-glucuronate 4-epimerase: uge (Pcar_1467).

## UDP-Glc biosynthesis, Glc => UDP-Glc (module M00549, partly present)
1. alpha-D-Glucose => alpha-D-Glucose 6-phosphate. ATP + alpha-D-Glucose <=> ADP + alpha-D-Glucose 6-phosphate (R01786, EC 2.7.1.2). Catalysed by glucokinase: Pcar_1507.
2. alpha-D-Glucose 6-phosphate <=> D-Glucose 1-phosphate. D-Glucose 1-phosphate <=> alpha-D-Glucose 6-phosphate (R00959, EC 5.4.2.2). Catalysed by phosphoglucomutase: pgm (Pcar_1989).
3. D-Glucose 1-phosphate <=> UDP-glucose. Reaction R00289. No gene is listed for this step.

## Further reactions
* UDP-glucuronate => UDP-D-xylose. UDP-glucuronate <=> UDP-D-xylose + CO2 (R01384, EC 4.1.1.35). Catalysed by UDP-glucuronate decarboxylase: Pcar_2251.
* alpha-D-Galactose 1-phosphate <=> UDP-alpha-D-galactose. UDP-glucose + alpha-D-Galactose 1-phosphate <=> D-Glucose 1-phosphate + UDP-alpha-D-galactose (R00955, EC 2.7.7.12). Catalysed by UDPglucose--hexose-1-phosphate uridylyltransferase: galT (Pcar_2956).
* UDP-glucose <=> UDP-alpha-D-galactose (R00291, EC 5.1.3.2). Catalysed by UDP-glucose 4-epimerase: galE-1 (Pcar_1804), galE-2 (Pcar_1807).
* Chitobiose => N-Acetyl-D-glucosamine. Chitobiose + H2O <=> 2 N-Acetyl-D-glucosamine (R00022, EC 3.2.1.52). Catalysed by beta-N-acetylhexosaminidase: Pcar_1318.
* alpha-D-Glucose 6-phosphate <=> beta-D-Fructose 6-phosphate (R02740, EC 5.3.1.9). Catalysed by glucose-6-phosphate isomerase: pgi (Pcar_2367).
* alpha-D-Glucose 6-phosphate <=> D-Fructose 6-phosphate (R13199, EC 5.3.1.9). Catalysed by glucose-6-phosphate isomerase: pgi.
* D-Glucose 1-phosphate <=> CDP-glucose. CTP + D-Glucose 1-phosphate <=> Diphosphate + CDP-glucose (R00956, EC 2.7.7.33). Catalysed by glucose-1-phosphate cytidylyltransferase: ddhA (Pcar_1132).
* D-Glucose 1-phosphate => dTDP-glucose. dTTP + D-Glucose 1-phosphate <=> Diphosphate + dTDP-glucose (R02328, EC 2.7.7.24). Catalysed by glucose-1-phosphate thymidylyltransferase: Pcar_0276, rmlA (Pcar_2595).
* D-Mannose => D-Mannose 6-phosphate. Protein N(pi)-phospho-L-histidine + D-Mannose <=> Protein histidine + D-Mannose 6-phosphate (R02630, EC 2.7.1.191). Catalysed by mannose PTS system EIIA component: Pcar_1934.

## Modules complete in this genome
* UDP-GlcNAc biosynthesis, prokaryotes, Fru-6P => UDP-GlcNAc (M00909)
* UDP-MurNAc biosynthesis, Fru-6P => UDP-MurNAc (M00995)
* UDP-GlcA/GalA biosynthesis, UDP-Glc => UDP-GlcA => UDP-GalA (M00999)
* GDP-Man biosynthesis, Fru-6P => GDP-Man (M01000)
